A KEGG organism pathway
Organism: Camelus ferus (Wild Bactrian camel) (Eukaryotes > Animals > Mammals > Artiodactyla)
Projected from a reference pathway through KEGG orthologs, so not all of it need apply to this organism.

Genes:
* DNTT (102504796): DNA nucleotidylexotransferase isoform X1 [K00977; EC 2.7.7.31]
* POLL (102509908): DNA polymerase lambda isoform X1 [K03512; EC 2.7.7.7, 4.2.99.-]
* POLM (102507377): DNA-directed DNA\/RNA polymerase mu isoform X1 [K03513; EC 2.7.7.7]
* FEN1 (102506073): flap endonuclease 1 [K04799; EC 3.1.-.-]
* PRKDC (102519846): LOW QUALITY PROTEIN: DNA-dependent protein kinase catalytic subunit [K06642; EC 2.7.11.1]
* LIG4 (102505704): LOW QUALITY PROTEIN: DNA ligase 4 [K10777; EC 6.5.1.1]
* MRE11 (102515571): LOW QUALITY PROTEIN: double-strand break repair protein MRE11 [K10865]
* RAD50 (102522123): DNA repair protein RAD50 isoform X1 [K10866; EC 3.6.-.-]
* XRCC6 (102513379): ATP-dependent DNA helicase 2 subunit 1 [K10884]
* XRCC5 (102509922): ATP-dependent DNA helicase 2 subunit 2 [K10885]
* XRCC4 (102518343): DNA-repair protein XRCC4 [K10886]
* DCLRE1C (102521611): DNA cross-link repair 1C protein [K10887; EC 3.1.-.-]
* NHEJ1 (102519246): non-homologous end-joining factor 1 [K10980]

This pathway is Non-homologous end-joining - Camelus ferus (Wild Bactrian camel).
KEGG pathway cfr03450
Class: Genetic Information Processing > Replication and repair
